Organism: Bombus impatiens. Proteins placed by automatic annotation (unreviewed entries).

Sub-pathway: (S)-lactate from pyruvate
Step 1 of 1: L-lactate dehydrogenase (EC 1.1.1.27). Genes: LOC100747399 (A0A6P3DN15), LOC100747594 (A0A6P3UN08)
  (S)-lactate + NAD(+) = pyruvate + NADH + H(+) [RHEA:23444]

Pathway: pyruvate fermentation to lactate (fermentation) in Bombus impatiens.
